Organism: Allium sativum
Source: MapMan bin assignment (PLAZA 5.0)

Component CSN1 (2):
Asa7G02211, Asa7G02213

Component CSN2 (1):
Asa7G05021

Component CSN3 (1):
Asa2G06217

Component CSN4 (2):
Asa7G06903, Asa6G04802

Component CSN5 (2):
Asa2G05303, Asa3G00017

Component CSN6 (2):
Asa4G05039, Asa5G01372

Component CSN7 (1):
Asa4G05082

Component CSN8 (1):
Asa5G03102

MapMan bin: Protein homeostasis > ubiquitin-proteasome system > ubiquitin-fold protein deconjugation > RUB deconjugation > COP9 signalosome complex
Identifier: 19.2.3.3.1
Parent bin: Protein homeostasis > ubiquitin-proteasome system > ubiquitin-fold protein deconjugation > RUB deconjugation
Child terms with annotated genes: Protein homeostasis > ubiquitin-proteasome system > ubiquitin-fold protein deconjugation > RUB deconjugation > COP9 signalosome complex > component CSN1 (2); Protein homeostasis > ubiquitin-proteasome system > ubiquitin-fold protein deconjugation > RUB deconjugation > COP9 signalosome complex > component CSN2 (1); Protein homeostasis > ubiquitin-proteasome system > ubiquitin-fold protein deconjugation > RUB deconjugation > COP9 signalosome complex > component CSN3 (1); Protein homeostasis > ubiquitin-proteasome system > ubiquitin-fold protein deconjugation > RUB deconjugation > COP9 signalosome complex > component CSN4 (2); Protein homeostasis > ubiquitin-proteasome system > ubiquitin-fold protein deconjugation > RUB deconjugation > COP9 signalosome complex > component CSN5 (2); Protein homeostasis > ubiquitin-proteasome system > ubiquitin-fold protein deconjugation > RUB deconjugation > COP9 signalosome complex > component CSN6 (2); Protein homeostasis > ubiquitin-proteasome system > ubiquitin-fold protein deconjugation > RUB deconjugation > COP9 signalosome complex > component CSN7 (1); Protein homeostasis > ubiquitin-proteasome system > ubiquitin-fold protein deconjugation > RUB deconjugation > COP9 signalosome complex > component CSN8 (1)
